Organism: Arabidopsis thaliana
Source: MapMan bin assignment (MapMan store resource 532)

Genes assigned to this bin (6):
AT3G07080 AT3G59310 AT3G59320 AT3G59330 AT3G59340 AT4G32140

MapMan bin: Solute transport > carrier-mediated transport > DMT superfamily > solute transporter (TPPT)
Identifier: 24.2.1.7
Parent bin: Solute transport > carrier-mediated transport > DMT superfamily
